# cGMP-PKG signaling pathway - Mandrillus leucophaeus (drill)
KEGG pathway mleu04022
Organism: Mandrillus leucophaeus (drill) (Eukaryotes > Animals > Mammals > Primates)
Projected from a reference pathway through KEGG orthologs, so not all of it need apply to this organism.
Class: Environmental Information Processing > Signal transduction

Cyclic GMP (cGMP) is the intracellular second messenger that mediates the action of nitric oxide (NO) and natriuretic peptides (NPs), regulating a broad array of physiologic processes. The elevated intracellular cGMP level exerts its physiological action through two forms of cGMP-dependent protein kinase (PKG), cGMP-regulated phosphodiesterases (PDE2, PDE3) and cGMP-gated cation channels, among which PKGs might be the primary mediator. PKG1 isoform-specific activation of established substrates leads to reduction of cytosolic calcium concentration and/or decrease in the sensitivity of myofilaments to Ca2+ (Ca2+-desensitization), resulting in smooth muscle relaxation. In cardiac myocyte, PKG directly phosphorylates a member of the transient potential receptor canonical channel family, TRPC6, suppressing this nonselective ion channel's Ca2+ conductance, G-alpha-q agonist-induced NFAT activation, and myocyte hypertrophic responses. PKG also opens mitochondrial ATP-sensitive K+ (mitoKATP) channels and subsequent release of ROS triggers cardioprotection.

Interactions and regulation (reference wiring, genes placed by orthology)
* Key: -> activation, -| inhibition, => induced expression, =| repressed expression, --- binding, -+- dissociation, ..> indirect effect, -/- lost interaction, ... state change.
* AGTR1 group (AGTR1, EDNRA, ADRA1A, ADRA1B, ADRA2A, ADRA2B, ADRA2C) -> GNAQ/GNA11; GNA12/GNA13
* AGTR1 group -> TRPC6 (indirect effect)
* GNAQ/GNA11 -> PLCB2 group (PLCB2, PLCB3, PLCB1, PLCB4)
* PLCB2 group -> D-myo-Inositol 1,4,5-trisphosphate
* D-myo-Inositol 1,4,5-trisphosphate -> ITPR1/ITPR2/ITPR3
* GNA12/GNA13 -> RHOA (indirect effect)
* RHOA -> ROCK1/ROCK2
* ROCK1/ROCK2 -| PPP1CB group (PPP1CB, PPP1CA, PPP1CC, PPP1R12A) (phosphorylation)
* PPP1CB group -| MYL9 (phosphorylation)
* PPP3CA group (PPP3CA, PPP3CC, PPP3CB, PPP3R2) -> NFATC1 group (NFATC1, NFATC2, NFATC3, NFATC4) (dephosphorylation)
* NFATC1 group --- MEF2A group (MEF2A, MEF2C, MEF2D, 105547209 [MEF2B]); the complex of GATA4 + SRF
* NFATC1 group => MYH6/MYH7; NPPB; TRPC6
* Calcium cation -> CALM2 group (CALM2, CALML4, CALM3, CALM1, CALML3, CALML5, CALML6)
* CALM2 group -> MYLK group (MYLK, MYLK2, MYLK4, MYLK3)
* MYLK group -> MYL9 (phosphorylation)
* NPPA -> NPR1
* NPR1 -> 3',5'-Cyclic GMP
* 3',5'-Cyclic GMP -> PRKG1/PRKG2; CNGA1/CNGB1; PDE2A
* 3',5'-Cyclic GMP -| PDE3A/PDE3B
* PRKG1/PRKG2 -> SLC8A2/SLC8A1/SLC8A3; ATP1A4 group (ATP1A4, ATP1A2, ATP1A3, ATP1A1, ATP1B4, ATP1B1, ATP1B2, ATP1B3, FXYD2); ATP2B1 group (ATP2B1, ATP2B4, ATP2B2, ATP2B3)
* PRKG1/PRKG2 -> PRKCE (indirect effect)
* PRKG1/PRKG2 -> KCNMA1 group (KCNMA1, KCNMB1, KCNMB2, KCNMB3, KCNMB4); RGS2; GTF2I; IRAG1; PLN; CREB1 group (CREB1, ATF2, ATF4, CREB3L3, CREB3, CREB3L2, CREB3L4, CREB3L1, CREB5, ATF6B); BAD; VASP; RAF1; PPP1CB group (phosphorylation)
* PRKG1/PRKG2 -| TRPC6; CACNA1C group (CACNA1C, CACNA1D, CACNA1F, CACNA1S); PLCB2 group (phosphorylation)
* RGS2 -| GNAQ/GNA11 (indirect effect)
* KCNMA1 group -| CACNA1C group
* IRAG1 -| ITPR1/ITPR2/ITPR3
* PLN --- ATP2A3/ATP2A1/ATP2A2
* PRKCE -> KCNJ8
* RAF1 -> MAP2K1/MAP2K2 (phosphorylation)
* MAP2K1/MAP2K2 -> MAPK3/MAPK1 (phosphorylation)
* NPPB -> NPR1
* NPPC -> NPR2
* NPR2 -> 3',5'-Cyclic GMP
* ADCY2 group (ADCY2, ADCY3, ADCY4, ADCY5, ADCY6, ADCY7, ADCY8, ADCY9, 105541972 [ADCY1]) -> 3',5'-Cyclic AMP
* Hydrogen peroxide -> PRKCE (indirect effect)
* PRKCE -| VDAC1 group (VDAC1, VDAC2, VDAC3, SLC25A5, SLC25A31, SLC25A4, PPIF, 105554244 [SLC25A4S])
* INS -> INSR
* INSR -> IRS1/IRS4
* IRS1/IRS4 -> PIK3CG/PIK3R6/PIK3R5
* PIK3CG/PIK3R6/PIK3R5 -> AKT3/AKT1/AKT2
* AKT3/AKT1/AKT2 -> NOS3 (phosphorylation)
* NOS3 -> Nitric oxide
* Nitric oxide -> GUCY1A1 group (GUCY1A1, GUCY1A2, GUCY1B1, 105545768 [GUCY1B])
* GUCY1A1 group -> 3',5'-Cyclic GMP
* KNG1 -> BDKRB2
* BDKRB2 -> GNAI3/GNAI1/GNAI2
* GNAI3/GNAI1/GNAI2 -> PIK3CG/PIK3R6/PIK3R5
* Adenosine -> ADORA1
* ADORA1 -> GNAI3/GNAI1/GNAI2
* OPRD1 -> GNAI3/GNAI1/GNAI2
* ADRB2/ADRB3 -> GNAI3/GNAI1/GNAI2
* GNAI3/GNAI1/GNAI2 -> NOS3

Genes
* MYLK (105533181): myosin light chain kinase, smooth muscle isoform X1 [K00907; EC 2.7.11.18]
* MYLK2 (105539494): myosin light chain kinase 2, skeletal/cardiac muscle [K00907; EC 2.7.11.18]
* MYLK4 (105542846): myosin light chain kinase family member 4 [K00907; EC 2.7.11.18]
* MYLK3 (105555490): myosin light chain kinase 3 [K00907; EC 2.7.11.18]
* FXYD2 (105528204): sodium/potassium-transporting ATPase subunit gamma isoform X1 [K01538]
* ATP1A4 (105532275): sodium/potassium-transporting ATPase subunit alpha-4 [K01539; EC 7.2.2.13]
* ATP1A2 (105532277): sodium/potassium-transporting ATPase subunit alpha-2 isoform X1 [K01539; EC 7.2.2.13]
* ATP1A3 (105542535): LOW QUALITY PROTEIN: sodium/potassium-transporting ATPase subunit alpha-3 [K01539; EC 7.2.2.13]
* ATP1A1 (105554375): sodium/potassium-transporting ATPase subunit alpha-1 isoform X1 [K01539; EC 7.2.2.13]
* ATP1B4 (105537539): protein ATP1B4 isoform X1 [K01540]
* ATP1B1 (105539598): sodium/potassium-transporting ATPase subunit beta-1 isoform X1 [K01540]
* ATP1B2 (105549867): sodium/potassium-transporting ATPase subunit beta-2 [K01540]
* ATP1B3 (105555629): sodium/potassium-transporting ATPase subunit beta-3 [K01540]
* BAD (105549098): bcl2-associated agonist of cell death [K02158]
* CALM2 (105528838): calmodulin isoform X1 [K02183]
* CALML4 (105530955): LOW QUALITY PROTEIN: calmodulin-like protein 4 [K02183]
* CALM3 (105531569): calmodulin isoform X1 [K02183]
* CALM1 (105535291): calmodulin isoform X1 [K02183]
* CALML3 (105535727): calmodulin-like protein 3 [K02183]
* CALML5 (105535728): calmodulin-like protein 5 [K02183]
* CALML6 (105544662): calmodulin-like protein 6 isoform X1 [K02183]
* GTF2I (105550333): general transcription factor II-I isoform X1 [K03121]
* KNG1 (105527869): kininogen-1 isoform X1 [K03898]
* BDKRB2 (105547899): B2 bradykinin receptor isoform X1 [K03916]
* ADRA1A (105542341): adrenergic receptor alpha-1A [K04135]
* ADRA1B (105529547): adrenergic receptor alpha-1B [K04136]
* ADRA2A (105530168): adrenergic receptor alpha-2A [K04138]
* ADRA2B (105531677): adrenergic receptor alpha-2B [K04139]
* ADRA2C (105555318): adrenergic receptor alpha-2C [K04140]
* ADRB2 (105543452): adrenergic receptor beta-2 [K04142]
* ADRB3 (105549124): adrenergic receptor beta-3 [K04143]
* AGTR1 (105534119): type-1 angiotensin II receptor isoform X1 [K04166]
* EDNRA (105534521): endothelin receptor type A [K04197]
* OPRD1 (105540977): delta-type opioid receptor [K04213]
* ADORA1 (105547086): adenosine receptor A1 isoform X1 [K04265]
* GNA12 (105537343): guanine nucleotide-binding protein subunit alpha-12 [K04346]
* PPP3CA (105529928): serine/threonine-protein phosphatase 2B catalytic subunit alpha isoform isoform X1 [K04348; EC 3.1.3.16]
* PPP3CC (105531014): serine/threonine-protein phosphatase 2B catalytic subunit gamma isoform isoform X1 [K04348; EC 3.1.3.16]
* PPP3CB (105547498): serine/threonine-protein phosphatase 2B catalytic subunit beta isoform isoform X1 [K04348; EC 3.1.3.16]
* RAF1 (105542175): RAF proto-oncogene serine/threonine-protein kinase isoform X1 [K04366; EC 2.7.11.1]
* MAP2K1 (105530797): dual specificity mitogen-activated protein kinase kinase 1 [K04368; EC 2.7.12.2]
* MAP2K2 (105530027): dual specificity mitogen-activated protein kinase kinase 2 [K04369; EC 2.7.12.2]
* MAPK3 (105541405): mitogen-activated protein kinase 3 isoform X1 [K04371; EC 2.7.11.24]
* MAPK1 (105544764): mitogen-activated protein kinase 1 [K04371; EC 2.7.11.24]
* ATF4 (105538852): cyclic AMP-dependent transcription factor ATF-4 isoform X1 [K04374]
* SRF (105544326): serum response factor [K04378]
* NFATC1 (105536518): nuclear factor of activated T-cells, cytoplasmic 1 [K04446]
* ATF2 (105548041): cyclic AMP-dependent transcription factor ATF-2 isoform X1 [K04450]
* MEF2C (105538209): MADS-box transcription enhancer factor 2C [K04454]
* AKT3 (105540494): RAC-gamma serine/threonine-protein kinase isoform X1 [K04456; EC 2.7.11.1]
* AKT1 (105541755): RAC-alpha serine/threonine-protein kinase [K04456; EC 2.7.11.1]
* AKT2 (105542359): RAC-beta serine/threonine-protein kinase [K04456; EC 2.7.11.1]
* RHOA (105540348): transforming protein RhoA [K04513]
* ROCK1 (105551188): rho-associated protein kinase 1 [K04514; EC 2.7.11.39]
* INS (105545324): insulin isoform X1 [K04526]
* INSR (105541159): insulin receptor [K04527; EC 2.7.10.1]
* GNAI3 (105530947): guanine nucleotide-binding protein G(k) subunit alpha [K04630]
* GNAI1 (105543912): guanine nucleotide-binding protein G(i) subunit alpha-1 [K04630]
* GNAI2 (105548989): guanine nucleotide-binding protein G(i) subunit alpha-2 isoform X1 [K04630]
* GNAQ (105542500): guanine nucleotide-binding protein G(q) subunit alpha [K04634]
* GNA11 (105530008): guanine nucleotide-binding protein subunit alpha-11 [K04635]
* GNA13 (105532531): guanine nucleotide-binding protein subunit alpha-13 [K04639]
* CACNA1C (105529889): voltage-dependent L-type calcium channel subunit alpha-1C isoform X1 [K04850]
* CACNA1D (105543978): voltage-dependent L-type calcium channel subunit alpha-1D isoform X1 [K04851]
* CACNA1F (105547696): voltage-dependent L-type calcium channel subunit alpha-1F [K04853]
* CACNA1S (105547155): voltage-dependent L-type calcium channel subunit alpha-1S [K04857]
* KCNMA1 (105535686): potassium large conductance calcium-activated channel subfamily M alpha member 1 [K04936]
* KCNMB1 (105530920): potassium large conductance calcium-activated channel subfamily M beta member 1 [K04937]
* KCNMB2 (105539919): potassium large conductance calcium-activated channel subfamily M beta member 2 [K04938]
* KCNMB3 (105539922): potassium large conductance calcium-activated channel subfamily M beta member 3 [K04939]
* KCNMB4 (105537132): potassium large conductance calcium-activated channel subfamily M beta member 4 [K04941]
* CNGA1 (105534349): cyclic nucleotide gated channel alpha 1 [K04948]
* CNGB1 (105533381): cyclic nucleotide gated channel beta 1 [K04952]
* ITPR1 (105528641): inositol 1,4,5-trisphosphate receptor type 1 [K04958]
* ITPR2 (105555461): inositol 1,4,5-trisphosphate receptor type 2 [K04959]
* ITPR3 (105544182): inositol 1,4,5-trisphosphate receptor type 3 isoform X1 [K04960]
* TRPC6 (105542726): transient receptor potential cation channel subfamily C member 6 [K04969]
* KCNJ8 (105531870): potassium inwardly-rectifying channel subfamily J member 8 [K05001]
* SLC8A2 (105531812): sodium/calcium exchanger 2 isoform X1 [K05849]
* SLC8A1 (105532620): sodium/calcium exchanger 1 isoform X1 [K05849]
* SLC8A3 (105554433): sodium/calcium exchanger 3 isoform X1 [K05849]
* ATP2B1 (105545863): P-type Ca2+ transporter type 2B [K05850; EC 7.2.2.10]
* ATP2B4 (105547073): P-type Ca2+ transporter type 2B [K05850; EC 7.2.2.10]
* ATP2B2 (105549547): P-type Ca2+ transporter type 2B [K05850; EC 7.2.2.10]
* ATP2B3 (105555346): P-type Ca2+ transporter type 2B [K05850; EC 7.2.2.10]
* PLN (105540116): cardiac phospholamban [K05852]
* ATP2A3 (105539979): sarcoplasmic/endoplasmic reticulum calcium ATPase 3 [K05853; EC 7.2.2.10]
* ATP2A1 (105541379): sarcoplasmic/endoplasmic reticulum calcium ATPase 1 isoform X1 [K05853; EC 7.2.2.10]
* ATP2A2 (105552249): sarcoplasmic/endoplasmic reticulum calcium ATPase 2 isoform X1 [K05853; EC 7.2.2.10]
* PLCB2 (105546224): 1-phosphatidylinositol 4,5-bisphosphate phosphodiesterase beta-2 [K05858; EC 3.1.4.11]
* PLCB3 (105549095): 1-phosphatidylinositol 4,5-bisphosphate phosphodiesterase beta-3 isoform X1 [K05858; EC 3.1.4.11]
* PLCB1 (105552818): 1-phosphatidylinositol 4,5-bisphosphate phosphodiesterase beta-1 [K05858; EC 3.1.4.11]
* PLCB4 (105553023): 1-phosphatidylinositol 4,5-bisphosphate phosphodiesterase beta-4 [K05858; EC 3.1.4.11]
* VDAC1 (105531327): voltage-dependent anion-selective channel protein 1 isoform X1 [K05862]
* SLC25A5 (105537518): ADP/ATP translocase 2 isoform X1 [K05863]
* SLC25A31 (105538390): ADP/ATP translocase 4 [K05863]
* SLC25A4 (105553981): ADP/ATP translocase 1 [K05863]
* 105554244: ADP/ATP translocase 3-like [K05863]
* CREB1 (105549382): cyclic AMP-responsive element-binding protein 1 isoform X1 [K05870]
* PPP3R2 (105546762): calcineurin subunit B type 2 [K06268]
* PPP1CB (105533954): serine/threonine-protein phosphatase PP1-beta catalytic subunit [K06269; EC 3.1.3.16]
* PPP1CA (105544467): serine/threonine-protein phosphatase PP1-alpha catalytic subunit [K06269; EC 3.1.3.16]
* PPP1CC (105552307): serine/threonine-protein phosphatase PP1-gamma catalytic subunit [K06269; EC 3.1.3.16]
* PPP1R12A (105540701): protein phosphatase 1 regulatory subunit 12A isoform X1 [K06270]
* VASP (105535860): vasodilator-stimulated phosphoprotein [K06274]
* PRKG1 (105546945): cGMP-dependent protein kinase 1 [K07376; EC 2.7.11.12]
* 105541972: uncharacterized protein LOC105541972 [K08041; EC 4.6.1.1]
* ADCY2 (105535662): adenylate cyclase type 2 [K08042; EC 4.6.1.1]
* ADCY3 (105534027): adenylate cyclase type 3 [K08043; EC 4.6.1.1]
* ADCY4 (105532738): adenylate cyclase type 4 [K08044; EC 4.6.1.1]
* ADCY5 (105533183): adenylate cyclase type 5 [K08045; EC 4.6.1.1]
* ADCY6 (105544918): adenylate cyclase type 6 isoform X1 [K08046; EC 4.6.1.1]
* ADCY7 (105545643): adenylate cyclase type 7 [K08047; EC 4.6.1.1]
* ADCY8 (105530895): adenylate cyclase type 8 isoform X1 [K08048; EC 4.6.1.1]
* ADCY9 (105541508): adenylate cyclase type 9 [K08049; EC 4.6.1.1]
* CREB5 (105533710): cyclic AMP-responsive element-binding protein 5 isoform X1 [K09047]
* CREB3L3 (105530028): LOW QUALITY PROTEIN: cyclic AMP-responsive element-binding protein 3-like protein 3 [K09048]
* CREB3 (105539715): cyclic AMP-responsive element-binding protein 3 [K09048]
* CREB3L2 (105550535): cyclic AMP-responsive element-binding protein 3-like protein 2 [K09048]
* CREB3L4 (105554054): cyclic AMP-responsive element-binding protein 3-like protein 4 [K09048]
* CREB3L1 (105554841): cyclic AMP-responsive element-binding protein 3-like protein 1 [K09048]
* ATF6B (105531497): cyclic AMP-dependent transcription factor ATF-6 beta isoform X1 [K09049]
* GATA4 (105532584): GATA-binding protein 4 [K09183]
* MEF2A (105531802): MADS-box transcription enhancer factor 2A [K09260]
* 105547209: MADS-box transcription enhancer factor 2B [K09261]
* MEF2D (105548649): MADS-box transcription enhancer factor 2D [K09262]
* PPIF (105535696): peptidyl-prolyl cis-trans isomerase F, mitochondrial [K09565; EC 5.2.1.8]
* GUCY1A1 (105532326): guanylate cyclase soluble subunit alpha-3 isoform X1 [K12318; EC 4.6.1.2]
* GUCY1A2 (105555440): guanylate cyclase soluble subunit alpha-2 [K12318; EC 4.6.1.2]
* GUCY1B1 (105532352): guanylate cyclase soluble subunit beta-1 [K12319; EC 4.6.1.2]
* 105545768: LOW QUALITY PROTEIN: guanylate cyclase soluble subunit beta-2-like [K12319; EC 4.6.1.2]
* NPR1 (105530595): atrial natriuretic peptide receptor 1 [K12323; EC 4.6.1.2]
* NPR2 (105539718): atrial natriuretic peptide receptor 2 [K12324; EC 4.6.1.2]
* NPPA (105551374): natriuretic peptide A [K12334]
* NPPB (105551370): natriuretic peptide B [K12335]
* NPPC (105539788): natriuretic peptide C [K12336]
* IRAG1 (105531905): inositol 1,4,5-triphosphate receptor-associated 1 [K12337]
* MYL9 (105533817): myosin regulatory light polypeptide 9 isoform X1 [K12755]
* NOS3 (105542707): nitric oxide synthase, endothelial isoform X1 [K13242; EC 1.14.13.39]
* PDE3B (105553482): cGMP-inhibited 3',5'-cyclic phosphodiesterase B [K13296; EC 3.1.4.17]
* PDE5A (105537908): cGMP-specific 3',5'-cyclic phosphodiesterase [K13762; EC 3.1.4.35]
* VDAC2 (105543895): voltage-dependent anion-selective channel protein 2 isoform X1 [K15040]
* VDAC3 (105554537): voltage-dependent anion-selective channel protein 3 isoform X1 [K15041]
* IRS1 (105543176): insulin receptor substrate 1 [K16172]
* NFATC2 (105538293): nuclear factor of activated T-cells, cytoplasmic 2 [K17332]
* NFATC3 (105552369): nuclear factor of activated T-cells, cytoplasmic 3 [K17333]
* NFATC4 (105532740): nuclear factor of activated T-cells, cytoplasmic 4 [K17334]
* ROCK2 (105528513): rho-associated protein kinase 2 [K17388; EC 2.7.11.39]
* IRS4 (105541408): insulin receptor substrate 4 [K17446]
* MYH6 (105547195): myosin-6 [K17751]
* MYH7 (105547210): myosin-7 [K17751]
* PRKCE (105528827): protein kinase C epsilon type [K18050; EC 2.7.11.13]
* RGS2 (105550198): regulator of G-protein signaling 2 [K18154]
* PDE2A (105549228): cGMP-dependent 3',5'-cyclic phosphodiesterase [K18283; EC 3.1.4.17]
* PDE3A (105536187): cGMP-inhibited 3',5'-cyclic phosphodiesterase A [K19021; EC 3.1.4.17]
* PRKG2 (105533621): cGMP-dependent protein kinase 2 isoform X1 [K19477; EC 2.7.11.12]
* PIK3CG (105544111): phosphatidylinositol 4,5-bisphosphate 3-kinase catalytic subunit gamma isoform [K21289; EC 2.7.1.153]
* PIK3R6 (105534427): phosphoinositide 3-kinase regulatory subunit 6 isoform X1 [K21290]
* PIK3R5 (105534428): phosphoinositide 3-kinase regulatory subunit 5 [K21290]
